Pathway: Pathways in cancer - Lemur catta (Ring-tailed lemur) (part 1 of 2)
KEGG pathway lcat05200
Organism: Lemur catta (Ring-tailed lemur) (Eukaryotes > Animals > Mammals > Primates)
Projected from a reference pathway through KEGG orthologs, so not all of it need apply to this organism.
Class: Human Diseases > Cancer: overview

[Interactions and regulation (reference wiring, genes placed by orthology)]
  Key: -> activation, -| inhibition, => induced expression, =| repressed expression, --- binding, -+- dissociation, ..> indirect effect, -/- lost interaction, ... state change.
  Testosterone -> AR
  Dihydrotestosterone -> AR
  the complex of AR + HSP90AA1/HSP90AB1/HSP90B1 -> AR
  Progesterone/Flutamide/Estradiol-17beta -> AR
  Cholesterol --- SHH
  SHH -| PTCH1
  PTCH1 -| SMO
  SMO -> SUFU
  SUFU -/- GLI1/GLI2/GLI3
  GLI1/GLI2/GLI3 => BMP2/BMP4; GLI1; WNT1 group (WNT1, WNT2B, WNT2, WNT3, WNT3A, WNT4, WNT5A, WNT5B, WNT6, WNT7A, WNT7B, WNT8A, WNT8B, WNT9B, WNT9A, WNT10B, WNT10A, WNT11, WNT16); HHIP; PTCH1/PTCH2
  JAG1/JAG2 -> NOTCH1 group (NOTCH1, NOTCH2, NOTCH3, NOTCH4)
  NOTCH1 group => ERBB2; HES1/HES5; HEY2/HEYL/HEY1; FLT4
  DLL3/DLL4/DLL1 -> NOTCH1 group
  Fumarate -| EGLN2/EGLN1/EGLN3
  EGLN2/EGLN1/EGLN3 -/- HIF1A/EPAS1
  HIF1A/EPAS1 => SLC2A1; VEGFA group (VEGFA, VEGFB, PGF, VEGFD, VEGFC); PDGFB; TGFB1/TGFB2/TGFB3; TGFA
  HIF1A/EPAS1 --- ARNT/ARNT2; CREBBP/EP300
  the complex of ELOB/123635880 [ELOB] + ELOC group (ELOC, 123640168 [ELOC], 123640563 [ELOC], 123642555 [ELOC]) + VHL + CUL2 + RBX1 -/- HIF1A/EPAS1
  Acrolein -| KEAP1
  KEAP1 -| NFE2L2
  NFE2L2 => HMOX1; NQO1; MGST3 group (MGST3, GSTM4, GSTM3, MGST2, MGST1, GSTO2, GSTO1, 123625715 [GST], 123625716 [GST], 123625717 [GST], 123625718 [GST], 123625742 [GST], 123625743 [GST], 123625744 [GST], 123625745 [GST], 123632947 [GST], 123632948 [GST], 123632949 [GST], 123632950 [GST], 123632953 [GST], 123632954 [GST], 123635005 [GST], 123635006 [GST], 123635007 [GST], 123642835 [GSTP], 123642836 [GSTP]); TXNRD3/TXNRD2/TXNRD1
  4-Hydroxynonenal -| KEAP1
  Superoxide -| KEAP1
  Hydrogen peroxide -| KEAP1
  Hydroperoxyl radical -| KEAP1
  Hydroxyl radical -| KEAP1
  FASLG -> FAS
  FAS -> FADD
  FADD -> CASP8
  CASP8 -> BID
  BID ..> 123620171 [CYC] group (123620171 [CYC], 123638028 [CYC], 123638197 [CYC], 123639916 [CYC], 123643690 [CYC], 123645426 [CYC], 123647359 [CYC], 123650585 [CYC])
  123620171 [CYC] group -> CASP9
  123620171 [CYC] group --- APAF1
  CASP9 -> CASP3/CASP7
  TGFB1/TGFB2/TGFB3 -> the complex of TGFBR1 + TGFBR2
  the complex of TGFBR1 + TGFBR2 -/- SMAD2/SMAD3
  SMAD2/SMAD3 --- SMAD4
  CASP3 -> DCC
  DCC -/- the complex of CASP9 + APPL1
  the complex of CASP9 + APPL1 -/- CASP3
  KIF7 --- SUFU
  Nitric oxide -| KEAP1
  BCL2L1 -| BAX; BAK1
  BAK1 -> 123620171 [CYC] group
  BAX -> 123620171 [CYC] group
  PMAIP1 -| BCL2
  BCL2 -| BAX
  BAD -| BCL2
  BBC3 -| BCL2
  BCL2L11 -| BCL2
  MECOM -> the complex of CTBP1/CTBP2 + HDAC2 group (HDAC2, HDAC1, 123630240 [HDAC1_2], 123634666 [HDAC1_2])
  WNT1 group -> the complex of FZD7 group (FZD7, FZD1, FZD2, FZD3, FZD4, FZD8, FZD5, FZD6, FZD10, FZD9) + LRP6/LRP5
  the complex of FZD7 group + LRP6/LRP5 -> DVL3/DVL1/DVL2
  DVL3/DVL1/DVL2 -| GSK3B
  GSK3B -/- CTNNB1
  CTNNB1 -> TCF7 group (TCF7, TCF7L1, TCF7L2, LEF1)
  TCF7 group => BIRC5; MYC; CCND1
  F2 -> F2R group (F2R, F2RL3, LPAR1, LPAR2, LPAR3, LPAR5, LPAR6, AGTR1); CXCR4
  AGT -> F2R group; CXCR4
  FRAT1/FRAT2 --- DVL3/DVL1/DVL2
  RUNX1/MECOM -> the complex of CTBP1/CTBP2 + HDAC2 group
  Prostaglandin E2 -> PTGER1 group (PTGER1, PTGER2, PTGER3, PTGER4)
  CXCL12 -> CXCR4
  1-Acyl-sn-glycerol 3-phosphate -> F2R group; CXCR4
  123645633 [CDKN2A] -/- MDM2/123627975 [MDM2]
  MDM2/123627975 [MDM2] -| TP53
  TP53 -/- CDKN1A; GADD45B/GADD45A/GADD45G; BAK1; POLK; BAX; DDB2
  CDKN1A -| the complex of CCND1/CCND2/CCND3 + CDK4/CDK6
  the complex of CCND1/CCND2/CCND3 + CDK4/CDK6 phosphorylates RB1
  RB1 -+- E2F1/E2F2/E2F3
  COL4A5 group (COL4A5, COL4A6, COL4A3, COL4A4, COL4A1, COL4A2, LAMA1, LAMA2, LAMA5, LAMA4, LAMB1, LAMB2, LAMB3, LAMB4, LAMC1, LAMC2, LAMC3, FN1, 123621656 [LAMA3_5]) -> the complex of ITGB1 + ITGA2 group (ITGA2, ITGA2B, ITGA3, ITGA6, ITGAV)
  the complex of ITGB1 + ITGA2 group -> PTK2
  PTK2 -> PIK3CB group (PIK3CB, PIK3CA, PIK3CD, PIK3R2, PIK3R1, 123634187 [PIK3R1_2_3])
  PIK3CB group -> Phosphatidylinositol-3,4,5-trisphosphate
  Phosphatidylinositol-3,4,5-trisphosphate -> AKT2/AKT3/AKT1
  AKT2/AKT3/AKT1 -| GSK3B; CASP9; BAD; FOXO1; CDKN1B; CDKN1A (phosphorylation)
  AKT2/AKT3/AKT1 -> CHUK/IKBKB/IKBKG; MTOR; MDM2/123627975 [MDM2] (phosphorylation)
  CHUK/IKBKB/IKBKG phosphorylates NFKBIA
  NFKBIA -+- NFKB1/NFKB2/RELA
  NFKB1/NFKB2/RELA => PTGS2; NOS2; BCL2; BIRC2 group (BIRC2, BIRC3, XIAP, BIRC7); BCL2L1; TRAF1 group (TRAF1, TRAF2, TRAF3, TRAF4, TRAF5, TRAF6); CCND1
  MTOR -> RPS6KB1/RPS6KB2 (phosphorylation)
  BAD -| BCL2L1
  F2 -> BDKRB1 group (BDKRB1, BDKRB2, EDNRA, EDNRB)
  BDKRB1 group -> GNAQ/GNA11
  GNAQ/GNA11 -> PLCB4 group (PLCB4, PLCB1, PLCB2, PLCB3)
  PLCB4 group -> D-myo-Inositol 1,4,5-trisphosphate; Diacylglycerol; Calcium cation
  Calcium cation -> RASGRP1 group (RASGRP1, RASGRP2, RASGRP3, RASGRP4)
  RASGRP1 group -> KRAS/HRAS/NRAS
  KRAS/HRAS/NRAS -> ARAF/BRAF/RAF1; PIK3CB group; RASSF1; RALGDS
  ARAF/BRAF/RAF1 -> MAP2K1/MAP2K2 (phosphorylation)
  MAP2K1/MAP2K2 -> MAPK1/MAPK3 (phosphorylation)
  MAPK1/MAPK3 -> JUN; FOS; MYC; ETS1; RPS6KA5 (phosphorylation)
  MYC => VEGFA group; CXCL8; MMP1 group (MMP1, MMP2, MMP9, 123641888 [MMP1]); CCND1; CDK4
  FOS => VEGFA group; CXCL8; MMP1 group; CCND1; CDK4
  JUN => VEGFA group; CXCL8; MMP1 group; CCND1; CDK4
  RPS6KA5 => MYC
  ETS1 => VEGFA group; MMP1 group; CXCL8; CCND1; CDK4
  RASSF1 -/- STK4; CCND1
  RALGDS -> RALA/RALB; RAC1 group (RAC1, RAC2, RAC3, RHOA, 123643616 [RHOA])
  RAC1 group ..> MAPK9/MAPK10/MAPK8
  RALA/RALB -> RALBP1; PLD2/PLD1
  PLD2/PLD1 -> Phosphatidate
  RALBP1 -| CDC42 group (CDC42, RAC1, RAC2, RAC3)
  Diacylglycerol -> PRKCA/PRKCB/PRKCG; RASGRP1 group
  KNG1 -> BDKRB1 group
  EDN1 -> BDKRB1 group
  BCR/ABL1 -> STAT5B/123620959 [STAT5A]; GRB2
  BCR/ABL1 -> the complex of CRK/CRKL + CBL (phosphorylation)
  the complex of CRK/CRKL + CBL -> PIK3CB group
  STAT5B/123620959 [STAT5A] => BCL2L1; PIM1/PIM2
  GRB2 -> SOS1/SOS2
  SOS1/SOS2 -> KRAS/HRAS/NRAS
  PTEN -/- Phosphatidylinositol-3,4,5-trisphosphate
  NKX3-1 -/- AKT2/AKT3/AKT1
  123645633 [CDKN2A] -/- the complex of CCND1/CCND2/CCND3 + CDK4/CDK6
  TERT -> DNA
  the complex of MYC + MAX -| ZBTB17
  the complex of MYC + MAX => CKS1B/CKS2/123647297 [CKS1]
  ZBTB17 => CDKN2B
  CDKN2B -| the complex of CCND1/CCND2/CCND3 + CDK4/CDK6
  CKS1B/CKS2/123647297 [CKS1] -> the complex of SKP2 + SKP1 group (SKP1, CUL1, RBX1, 123628677 [SKP1])
  the complex of SKP2 + SKP1 group -| CDKN1B
  CDKN1B -| the complex of CDK2 + CCNE1/CCNE2
  the complex of CDK2 + CCNE1/CCNE2 phosphorylates RB1
  AGT -> BDKRB1 group
  IL2 group (IL2, IL4, IL5, IL6, IL7, IL12A, IL12B, IL13, IL15, IL23A, EPO, IFNG, 123645632 [IFNA], 123645638 [IFNA], 123645752 [IFNA], 123645754 [IFNA], 123645755 [IFNA], 123645758 [IFNA], 123646712 [IFNA]) -> IL2RA group (IL2RA, IL2RB, IL2RG, IL3RA, IL4R, CSF2RB, IL5RA, IL6R, IL6ST, IL7R, IL12RB1, IL12RB2, IL13RA1, IL15RA, IL23R, EPOR, IFNAR1, IFNAR2, IFNGR1, IFNGR2)
  IL2RA group -> JAK1/JAK2/JAK3
  JAK1/JAK2/JAK3 -> STAT3; STAT1; STAT5B/123620959 [STAT5A]; STAT2/STAT4/STAT6 (phosphorylation)
  STAT3 => VEGFA group
  STAT1 => VEGFA group
  TGFA -> EGFR
  EGFR -> PIK3CB group; JAK1/JAK2/JAK3; PLCG1/PLCG2
  PLCG1/PLCG2 -> Diacylglycerol; Calcium cation
  PRKCA/PRKCB/PRKCG -> ARAF/BRAF/RAF1; ELK1
  PRKCA/PRKCB/PRKCG ..> KRAS/HRAS/NRAS
  Calcium cation -> PRKCA/PRKCB/PRKCG; CALML3 group (CALML3, CALML5, CALM3, CALML4, CALML6, CALM2, CALM1, 123636681 [CALM])
  CALML3 group -> CAMK2D group (CAMK2D, CAMK2A, CAMK2B, CAMK2G)
  CAMK2D group -> KRAS/HRAS/NRAS (indirect effect)
  PDGFA/PDGFB -> PDGFRA/PDGFRB
  PDGFRA/PDGFRB -> PLCG1/PLCG2; GRB2; PIK3CB group
  IGF1/IGF2 -> IGF1R
  IGF1R -> PLCG1/PLCG2; GRB2; PIK3CB group
  KITLG -> KIT
  KIT -> PIK3CB group; GRB2
  EGF -> EGFR
  ERBB2 -> PIK3CB group; JAK1/JAK2/JAK3
  FLT3 -> PIK3CB group; GRB2
  EML4/ALK -> JAK1/JAK2/JAK3; PIK3CB group
  EML4/ALK -> KRAS/HRAS/NRAS (indirect effect)
  RASSF5 --- RASSF1
  HGF -> MET
  MET -> GRB2
  FGF1 group (FGF1, FGF2, FGF7, FGF20, FGF17, FGF5, FGF22, FGF18, FGF6, FGF4, FGF3, FGF10, FGF9, FGF8, FGF19, FGF21, FGF23) -> FGFR1 group (FGFR1, FGFR2, FGFR3, FGFR4)
  FGFR1 group -> GRB2
  NTRK1 group (NTRK1, TPM3, TPR, TFG, 123634791 [NTRK1]) ..> KRAS/HRAS/NRAS
  RET/CCDC6/NCOA4 ..> KRAS/HRAS/NRAS
  RASSF1 -/- KRAS/HRAS/NRAS
  DAPK2/DAPK3/DAPK1 -/- MAPK1/MAPK3
  PAX8/PPARG --- RXRA/RXRB/RXRG
  Estradiol-17beta --- the complex of NCOA1/NCOA3 + FOS/JUN/SP1 + ESR1/ESR2
  the complex of NCOA1/NCOA3 + FOS/JUN/SP1 + ESR1/ESR2 => CCND1; MYC; PPARD
  ZBTB16/RARA => JUP; CCNA2/CCNA1
  JUP => PPARD; MYC; CCND1
  JUP --- TCF7 group
  PML/RARA -| SPI1
  PML/RARA => JUP; CCNA2/CCNA1
  SPI1 -/- CSF3R; 123628075 [CSF2RA]; CSF1R
  RUNX1/RUNX1T1 -| SPI1; CEBPA
  RUNX1/RUNX1T1 => JUP
  RUNX1/RUNX1T1 -/- CSF1R
  CEBPA -/- CSF3R; IL6; E2F1/E2F2/E2F3; MYC
  RUNX1 -/- CSF1R
  EML4/ALK -> PLCG1/PLCG2
  Retinoate/9-cis-Retinoic acid -/- the complex of RARB + RXRA/RXRB/RXRG
  Estradiol-17beta --- ESR1/ESR2

[Genes]
  WNT2B (123635043): protein Wnt-2b isoform X1 [K00182]
  WNT2 (123647773): protein Wnt-2 [K00182]
  WNT3 (123620561): proto-oncogene Wnt-3 [K00312]
  WNT3A (123648839): protein Wnt-3a [K00312]
  NQO1 (123625151): NAD(P)H dehydrogenase [quinone] 1 [K00355; EC 1.6.5.2]
  WNT4 (123635867): protein Wnt-4 isoform X1 [K00408]
  WNT5A (123623346): protein Wnt-5a isoform X1 [K00444]
  WNT5B (123640194): protein Wnt-5b isoform X1 [K00444]
  WNT6 (123643997): protein Wnt-6 [K00445]
  HMOX1 (123639320): heme oxygenase 1 [K00510; EC 1.14.14.18]
  WNT7A (123638759): protein Wnt-7a [K00572]
  WNT7B (123639216): protein Wnt-7b [K00572]
  WNT8A (123637811): protein Wnt-8a [K00714]
  WNT8B (123650129): protein Wnt-8b [K00714]
  123625715: glutathione S-transferase theta-3-like isoform X1 [K00799; EC 2.5.1.18]
  123625716: glutathione S-transferase theta-1 [K00799; EC 2.5.1.18]
  123625717: glutathione S-transferase theta-4-like [K00799; EC 2.5.1.18]
  123625718: glutathione S-transferase theta-2B-like [K00799; EC 2.5.1.18]
  123625742: glutathione S-transferase theta-2B-like [K00799; EC 2.5.1.18]
  123625743: glutathione S-transferase theta-4 [K00799; EC 2.5.1.18]
  123625744: glutathione S-transferase theta-1-like [K00799; EC 2.5.1.18]
  123625745: glutathione S-transferase theta-3-like [K00799; EC 2.5.1.18]
  123632947: glutathione S-transferase A3-like isoform X1 [K00799; EC 2.5.1.18]
  123632948: glutathione S-transferase A1-like isoform X1 [K00799; EC 2.5.1.18]
  123632949: glutathione S-transferase A1-like [K00799; EC 2.5.1.18]
  123632950: glutathione S-transferase A3-like [K00799; EC 2.5.1.18]
  123632953: glutathione S-transferase alpha-4-like [K00799; EC 2.5.1.18]
  123632954: glutathione S-transferase A4 [K00799; EC 2.5.1.18]
  MGST3 (123634926): microsomal glutathione S-transferase 3 [K00799; EC 2.5.1.18]
  123635005: glutathione S-transferase Mu 1 [K00799; EC 2.5.1.18]
  123635006: glutathione S-transferase Mu 1-like [K00799; EC 2.5.1.18]
  123635007: glutathione S-transferase Mu 2 [K00799; EC 2.5.1.18]
  GSTM4 (123635008): glutathione S-transferase Mu 4 [K00799; EC 2.5.1.18]
  GSTM3 (123635009): glutathione S-transferase Mu 3 [K00799; EC 2.5.1.18]
  MGST2 (123638555): microsomal glutathione S-transferase 2 isoform X1 [K00799; EC 2.5.1.18]
  MGST1 (123639957): microsomal glutathione S-transferase 1 [K00799; EC 2.5.1.18]
  GSTO2 (123649624): glutathione S-transferase omega-2 [K00799; EC 2.5.1.18]
  GSTO1 (123650451): glutathione S-transferase omega-1 [K00799; EC 2.5.1.18]
  PIK3CB (123629856): phosphatidylinositol 4,5-bisphosphate 3-kinase catalytic subunit beta isoform isoform X1 [K00922; EC 2.7.1.153]
  PIK3CA (123630278): phosphatidylinositol 4,5-bisphosphate 3-kinase catalytic subunit alpha isoform [K00922; EC 2.7.1.153]
  PIK3CD (123634506): phosphatidylinositol 4,5-bisphosphate 3-kinase catalytic subunit delta isoform [K00922; EC 2.7.1.153]
  WNT9B (123621197): protein Wnt-9b [K01064]
  WNT9A (123648838): protein Wnt-9a [K01064]
  PTEN (123650328): phosphatidylinositol 3,4,5-trisphosphate 3-phosphatase and dual-specificity protein phosphatase PTEN [K01110; EC 3.1.3.16, 3.1.3.48, 3.1.3.67]
  PLD2 (123621237): phospholipase D2 isoform X1 [K01115; EC 3.1.4.4]
  PLD1 (123630263): phospholipase D1 isoform X1 [K01115; EC 3.1.4.4]
  PLCG1 (123622735): 1-phosphatidylinositol 4,5-bisphosphate phosphodiesterase gamma-1 isoform X1 [K01116; EC 3.1.4.11]
  F2 (123642660): prothrombin [K01313; EC 3.4.21.5]
  WNT10B (123640435): protein Wnt-10b [K01357]
  WNT10A (123643996): protein Wnt-10a [K01357]
  WNT11 (123642322): protein Wnt-11 [K01384]
  MMP1 (123641886): interstitial collagenase [K01388; EC 3.4.24.7]
  123641888: interstitial collagenase-like [K01388; EC 3.4.24.7]
  MMP2 (123625360): 72 kDa type IV collagenase [K01398; EC 3.4.24.24]
  MMP9 (123622569): matrix metalloproteinase-9 [K01403; EC 3.4.24.35]
  WNT16 (123647095): protein Wnt-16 [K01558]
  FH (123627578): fumarate hydratase, mitochondrial [K01679; EC 4.2.1.2]
  APAF1 (123639404): apoptotic protease-activating factor 1 isoform X1 [K02084]
  APC2 (123632363): adenomatous polyposis coli protein 2 isoform X1 [K02085]
  APC (123648419): adenomatous polyposis coli protein [K02085]
  CDK4 (123639589): cyclin-dependent kinase 4 [K02089; EC 2.7.11.22]
  CDK6 (123647595): cyclin-dependent kinase 6 isoform X1 [K02091; EC 2.7.11.22]
  CTNNB1 (123623521): catenin beta-1 [K02105]
  AXIN1 (123631377): axin-1 isoform X1 [K02157]
  BAD (123641429): bcl2-associated agonist of cell death isoform X1 [K02158]
  BAX (123623846): apoptosis regulator BAX isoform X1 [K02159]
  BCL2 (123621883): apoptosis regulator Bcl-2 [K02161]
  CALML3 (123623035): calmodulin-like protein 3 [K02183]
  CALML5 (123623036): calmodulin-like protein 5 [K02183]
  CALM3 (123623919): calmodulin-3 [K02183]
  CALML4 (123631755): calmodulin-like protein 4 [K02183]
  CALML6 (123634905): LOW QUALITY PROTEIN: calmodulin-like protein 6 [K02183]
  123636681: calmodulin-alpha-like [K02183]
  CALM2 (123636893): calmodulin-2 [K02183]
  CALM1 (123645611): calmodulin-1 [K02183]
  CASP3 (123638644): caspase-3 isoform X1 [K02187; EC 3.4.22.56]
  CDK2 (123639673): cyclin-dependent kinase 2 isoform X1 [K02206; EC 2.7.11.22]
  CKS1B (123634040): cyclin-dependent kinase regulatory subunit CKS1 [K02219]
  CKS2 (123645858): cyclin-dependent kinase regulatory subunit CKS1 [K02219]
  123647297: cyclin-dependent kinase regulatory subunit CKS1 [K02219]
  FZD2 (123621033): frizzled-2 [K02235]
  FZD3 (123626527): frizzled-3 isoform X1 [K02329]
  DVL3 (123630321): segment polarity protein dishevelled homolog DVL-3 isoform X1 [K02353]
  DVL1 (123636020): segment polarity protein dishevelled homolog DVL-1 isoform X1 [K02353]
  DVL2 (123650852): segment polarity protein dishevelled homolog DVL-2 isoform X1 [K02353]
  FZD4 (123642245): frizzled-4 isoform X1 [K02354]
  FADD (123642797): FAS-associated death domain protein [K02373]
  FZD8 (123626431): frizzled-8 [K02375]
  FZD5 (123644069): frizzled-5 [K02375]
  FZD6 (123645228): frizzled-6 isoform X1 [K02376]
  FZD7 (123643881): frizzled-7 [K02432]
  FZD1 (123647303): frizzled-1 [K02432]
  NFKB1 (123627206): nuclear factor NF-kappa-B p105 subunit isoform X1 [K02580]
  NOTCH1 (123646691): Notch 1 [K02599]
  TCF7 (123637773): transcription factor 7 isoform X1 [K02620]
  123634187: phosphatidylinositol 3-kinase regulatory subunit gamma [K02649]
  PIK3R2 (123639706): phosphatidylinositol 3-kinase regulatory subunit beta [K02649]
  PIK3R1 (123648578): phosphatidylinositol 3-kinase regulatory subunit alpha isoform X1 [K02649]
  PRKCA (123621118): protein kinase C alpha type isoform X1 [K02677; EC 2.7.11.13]
  ETS1 (123640990): protein C-ets-1 isoform X1 [K02678]
  HRAS (123642937): GTPase HRas isoform X1 [K02833]
  FZD10 (123625765): frizzled-10 [K02842]
  FZD9 (123632607): frizzled-9 [K02842]
  LRP6 (123639999): low-density lipoprotein receptor-related protein 6 [K03068]
  LRP5 (123642816): low-density lipoprotein receptor-related protein 5 [K03068]
  FRAT1 (123650181): proto-oncogene FRAT1 [K03069]
  GSK3B (123630505): glycogen synthase kinase-3 beta isoform X1 [K03083; EC 2.7.11.26]
  123628677: S-phase kinase-associated protein 1-like [K03094]
  SKP1 (123637776): S-phase kinase-associated protein 1 [K03094]
  FRAT2 (123650180): GSK-3-binding protein FRAT2 [K03096]
  SOS1 (123636823): son of sevenless homolog 1 isoform X1 [K03099]
  SOS2 (123649468): son of sevenless homolog 2 [K03099]
  TRAF1 (123646265): TNF receptor-associated factor 1 [K03172]
  TRAF2 (123645603): TNF receptor-associated factor 2 isoform X1 [K03173; EC 2.3.2.27]
  TRAF3 (123644162): TNF receptor-associated factor 3 isoform X1 [K03174]
  TRAF6 (123642600): TNF receptor-associated factor 6 [K03175; EC 2.3.2.27]
  NTRK1 (123634790): high affinity nerve growth factor receptor [K03176; EC 2.7.10.1]
  123634791: high affinity nerve growth factor receptor-like [K03176; EC 2.7.10.1]
  WNT1 (123640434): proto-oncogene Wnt-1 [K03209]
  CUL1 (123647562): cullin-1 isoform X1 [K03347]
  POLK (123648554): DNA polymerase kappa isoform X1 [K03511; EC 2.7.7.7]
  RBX1 (123640318): E3 ubiquitin-protein ligase RBX1 isoform X1 [K03868; EC 2.3.2.32]
  CUL2 (123626577): cullin-2 [K03870]
  VHL (123623058): von Hippel-Lindau disease tumor suppressor isoform X1 [K03871]
  123640168: elongin-C-like isoform X1 [K03872]
  123640563: elongin-C-like [K03872]
  123642555: elongin-C-like [K03872]
  ELOC (123644930): elongin-C isoform X1 [K03872]
  ELOB (123632277): elongin-B [K03873]
  123635880: elongin-B-like [K03873]
  SKP2 (123648646): S-phase kinase-associated protein 2 [K03875]
  KNG1 (123630368): kininogen-1 isoform X1 [K03898]
  F2R (123648568): proteinase-activated receptor 1 [K03914]
  BDKRB1 (123644885): B1 bradykinin receptor [K03915]
  BDKRB2 (123644886): B2 bradykinin receptor [K03916]
  HSP90AA1 (123622409): heat shock protein HSP 90-alpha [K04079]
  HSP90AB1 (123631934): heat shock protein HSP 90-beta [K04079]
  AGTR1 (123630151): type-1 angiotensin II receptor [K04166]
  CXCR4 (123643287): C-X-C chemokine receptor type 4 [K04189]
  EDNRA (123638469): endothelin-1 receptor [K04197]
  EDNRB (123648979): endothelin receptor type B [K04198]
  F2RL3 (123640004): proteinase-activated receptor 4 [K04236]
  PTGER1 (123637820): prostaglandin E2 receptor EP1 subtype [K04258]
  PTGER2 (123649164): prostaglandin E2 receptor EP2 subtype [K04259]
  PTGER3 (123635520): prostaglandin E2 receptor EP3 subtype isoform X1 [K04260]
  PTGER4 (123648233): prostaglandin E2 receptor EP4 subtype [K04261]
  LPAR6 (123649358): lysophosphatidic acid receptor 6 [K04273]
  LPAR1 (123646547): lysophosphatidic acid receptor 1 [K04289]
  LPAR2 (123638322): lysophosphatidic acid receptor 2 [K04291]
  LPAR3 (123635466): lysophosphatidic acid receptor 3 isoform X1 [K04294]
  PRKACB (123635476): cAMP-dependent protein kinase catalytic subunit beta isoform X1 [K04345; EC 2.7.11.11]
  PRKACA (123637748): cAMP-dependent protein kinase catalytic subunit alpha isoform X1 [K04345; EC 2.7.11.11]
  GNA12 (123631510): guanine nucleotide-binding protein subunit alpha-12 [K04346]
  GNG12 (123635536): guanine nucleotide-binding protein G(I)/G(S)/G(O) subunit gamma-12 [K04347]
  GNG14 (123637148): LOW QUALITY PROTEIN: putative guanine nucleotide-binding protein G(I)/G(S)/G(O) subunit gamma-14 [K04347]
  RASGRP1 (123621915): RAS guanyl-releasing protein 1 isoform X1 [K04350]
  EGF (123627755): pro-epidermal growth factor isoform X1 [K04357]
  FGF7 (123622454): fibroblast growth factor 7 [K04358]
  FGF20 (123626358): fibroblast growth factor 20 [K04358]
  FGF17 (123626704): fibroblast growth factor 17 [K04358]
  FGF5 (123627370): fibroblast growth factor 5 isoform X1 [K04358]
  FGF22 (123632208): fibroblast growth factor 22 [K04358]
  FGF18 (123637964): fibroblast growth factor 18 [K04358]
  FGF6 (123640719): fibroblast growth factor 6 [K04358]
  FGF4 (123641892): fibroblast growth factor 4 [K04358]
  FGF3 (123642170): fibroblast growth factor 3 [K04358]
  FGF10 (123648417): fibroblast growth factor 10 [K04358]
  FGF9 (123649197): fibroblast growth factor 9 [K04358]
  FGF8 (123650103): fibroblast growth factor 8 isoform X1 [K04358]
  PDGFA (123632534): platelet-derived growth factor subunit A isoform X1 [K04359]
  EGFR (123647442): epidermal growth factor receptor isoform X1 [K04361; EC 2.7.10.1]
  FGFR1 (123626670): fibroblast growth factor receptor 1 isoform X1 [K04362; EC 2.7.10.1]
  PDGFRA (123624835): platelet-derived growth factor receptor alpha [K04363; EC 2.7.10.1]
  GRB2 (123650792): growth factor receptor-bound protein 2 [K04364]
  BRAF (123647642): serine/threonine-protein kinase B-raf isoform X1 [K04365; EC 2.7.11.1]
  RAF1 (123638125): RAF proto-oncogene serine/threonine-protein kinase isoform X1 [K04366; EC 2.7.11.1]
  MAP2K1 (123631625): dual specificity mitogen-activated protein kinase kinase 1 [K04368; EC 2.7.12.2]
  MAP2K2 (123633879): dual specificity mitogen-activated protein kinase kinase 2 [K04369; EC 2.7.12.2]
  MAPK1 (123626228): mitogen-activated protein kinase 1 [K04371; EC 2.7.11.24]
  MAPK3 (123632778): mitogen-activated protein kinase 3 isoform X1 [K04371; EC 2.7.11.24]
  ELK1 (123628633): ETS domain-containing protein Elk-1 isoform X1 [K04375]
  MYC (123644625): myc proto-oncogene protein [K04377]
  FOS (123646534): proto-oncogene c-Fos [K04379]
  AXIN2 (123621124): axin-2 isoform X1 [K04385]
  TGFBR2 (123627989): TGF-beta receptor type-2 isoform X1 [K04388; EC 2.7.11.30]
  FASLG (123634668): tumor necrosis factor ligand superfamily member 6 [K04389]
  FAS (123649928): tumor necrosis factor receptor superfamily member 6 isoform X1 [K04390]
  RAC1 (123631548): ras-related C3 botulinum toxin substrate 1 [K04392]
  CDC42 (123635868): cell division control protein 42 homolog [K04393]
  CASP7 (123649678): caspase-7 isoform X1 [K04397; EC 3.4.22.60]
  CASP8 (123643895): caspase-8 isoform X1 [K04398; EC 3.4.22.61]
  CASP9 (123635958): caspase-9 isoform X1 [K04399; EC 3.4.22.62]
  GADD45B (123633177): growth arrest and DNA damage-inducible protein GADD45 beta isoform X1 [K04402]
  GADD45A (123635537): growth arrest and DNA damage-inducible protein GADD45 alpha [K04402]
  GADD45G (123645865): growth arrest and DNA damage-inducible protein GADD45 gamma [K04402]
  STK4 (123622631): serine/threonine-protein kinase 4 isoform X1 [K04411]
  CRK (123620702): adapter molecule crk isoform X1 [K04438]
  CRKL (123626242): crk-like protein isoform X1 [K04438]
  MAPK9 (123621799): mitogen-activated protein kinase 9 isoform X1 [K04440; EC 2.7.11.24]
  MAPK10 (123627295): mitogen-activated protein kinase 10 isoform X1 [K04440; EC 2.7.11.24]
  MAPK8 (123650465): mitogen-activated protein kinase 8 isoform X1 [K04440; EC 2.7.11.24]
  RPS6KA5 (123645483): ribosomal protein S6 kinase alpha-5 isoform X1 [K04445; EC 2.7.11.1]
  JAK2 (123646669): tyrosine-protein kinase JAK2 [K04447; EC 2.7.10.2]
  JUN (123635592): transcription factor AP-1 [K04448]
  TP53 (123650900): cellular tumor antigen p53 [K04451]
  MAX (123647856): protein max isoform X1 [K04453]
  AKT2 (123624322): RAC-beta serine/threonine-protein kinase isoform X1 [K04456; EC 2.7.11.1]
  AKT3 (123627566): RAC-gamma serine/threonine-protein kinase isoform X1 [K04456; EC 2.7.11.1]
  AKT1 (123643797): RAC-alpha serine/threonine-protein kinase [K04456; EC 2.7.11.1]
  MECOM (123630238): histone-lysine N-methyltransferase MECOM isoform X1 [K04462; EC 2.1.1.367]
  CHUK (123650134): inhibitor of nuclear factor kappa-B kinase subunit alpha isoform X1 [K04467; EC 2.7.11.10]
  NFKB2 (123650084): nuclear factor NF-kappa-B p100 subunit isoform X1 [K04469]
  RAD51 (123625974): DNA repair protein RAD51 homolog 1 [K04482]
  TCF7L1 (123637116): transcription factor 7-like 1 isoform X1 [K04490]
  TCF7L2 (123649863): transcription factor 7-like 2 isoform X1 [K04491]
  LEF1 (123627736): lymphoid enhancer-binding factor 1 isoform X1 [K04492]
  CTBP1 (123622160): C-terminal-binding protein 1 isoform X1 [K04496; EC 1.1.1.428]
  CTBP2 (123649811): C-terminal-binding protein 2 isoform X1 [K04496; EC 1.1.1.428]
  CREBBP (123632318): CREB-binding protein isoform X1 [K04498; EC 2.3.1.48]
